# RNA processing > pre-mRNA splicing > U12-type-intron-specific minor spliceosome > U11/U12 small nuclear ribonucleoprotein particle (snRNP) > protein factor (U11/U12-20K)

Organism: Ananas comosus
Source: MapMan bin assignment (PLAZA 5.0)

Genes assigned to this bin (1):
- LOC109720077 (zinc finger CCCH domain-containing protein 3)

Identifier: 16.2.4.2.1
Parent bin: RNA processing > pre-mRNA splicing > U12-type-intron-specific minor spliceosome > U11/U12 small nuclear ribonucleoprotein particle (snRNP)
